Organism: Pan troglodytes

Ligands in cell-cell communication lists:
- F2: listed by ConnectomeDB2025; inferred from the human pair; PMID 12732212

Receptor: F2RL2